D-ribose degradation in Streptomyces sviceus ATCC 29083

Class: Carbohydrate metabolism. Proteins placed by automatic annotation (unreviewed entries).

Sub-pathway: D-ribose 5-phosphate from beta-D-ribopyranose
Step 1 of 2: D-ribose pyranase (EC 5.4.99.62). Genes: rbsD (SSEG_08512, B5HNB6)
  beta-D-ribopyranose = beta-D-ribofuranose [RHEA:25432]
Step 2 of 2: ribokinase (EC 2.7.1.15). Genes: rbsK (SSEG_08511, B5HNB5), rbsK (SSEG_10786, D6XA85)
  D-ribose + ATP = D-ribose 5-phosphate + ADP + H(+) [RHEA:13697]
